Lipoate biosynthesis in Permianibacter aggregans HW001

Genome GCF_009756665.1 (Gammaproteobacteria); 2 of 3 orthologous groups present.

- LipA, Lipoate synthase (COG0320; EC 2.8.1.8): E2H98_RS06330 (WP_133593850.1, 318 aa)
- LipB, Lipoate-protein ligase B (COG0321; EC 2.3.1.181): E2H98_RS06335 (WP_198325249.1, 219 aa)
Not found in this genome: LplA (COG0095)
